One subsystem of 2315333.3 (emmamglass/ProbioticsAndWomensHealth), a genome-scale metabolic model of Helicobacter labetoulli: 17 reactions and 23 genes.
The model file names no subsystems; reactions are grouped by the subsystem or pathway that their identifiers have in BiGG, VMH, KEGG or MetaCyc, so a group may be only a fragment of its pathway.
The model names genes by KEGG entries, such as hcp:HCN_0314. These are probably homologs, not this organism's own genes.

reaction | equation | compartment | EC | gene rule | PMID
Tyrosine Transaminase | L-Tyrosine + 2-Oxoglutarate ⇌ p-hydroxyphenylpyruvate + L-Glutamate | cytosol | 2.6.1.1, 2.6.1.5, 2.6.1.57 | hcp:HCN_0314 or hcp:HCN_0865 or cavi:CAV_0303 | -
chorismate pyruvate-lyase (4-hydroxybenzoate-forming) | Chorismate → Pyruvate + 4-Hydroxybenzoate | cytosol | 4.1.3.40 | fln:FLA_4714 | -
All-Trans-Octaprenyl-Diphosphate:4-Hydroxybenzoate 3-Octaprenyltransferase | 4-Hydroxybenzoate + Farnesylfarnesylgeraniol → 3-Octaprenyl-4-hydroxybenzoate + PPi + H+ | cytosol | 2.5.1.-, 2.5.1.39 | hcb:HCBAA847_1118 | -
Polyisopentenylpyrolinate:4-hydroxybenzoate nonaprenyltransferase | Polyprenyl diphosphate + 4-Hydroxybenzoate ⇌ PPi + H+ + 4-Hydroxy-3-polyprenylbenzoate | cytosol | 2.5.1.-, 2.5.1.39 | hcb:HCBAA847_1118 | -
4-hydroxy-3-polyprenylbenzoate carboxy-lyase | 2-Polyprenylphenol + CO2 ⇌ 4-Hydroxy-3-polyprenylbenzoate + H+ | cytosol | 4.1.1.- | hcb:HCBAA847_0947 or hcb:HCBAA847_1721 | -
R05614 | 2-Octaprenyl-3-methyl-5-hydroxy-6-methoxy-1,4-benzoquinone + S-Adenosyl-L-methionine ⇌ Ubiquinone-8 + S-Adenosyl-homocysteine + 3 H+ | cytosol | 2.1.1.64 | metz:METMT2_1288 or mich:FJK98_20170 or ttu:TERTU_1380 or hcp:HCN_1199 or hyn:F9K07_02165 or trd:THERU_06435 or gap:GAPWK_1837 | -
S-Adenosyl-L-Methionine:3-(All-Trans-Octaprenyl)Benzene-1,2-Diol 2-O-Methyltransferase | 2-Octaprenyl-6-hydroxyphenol + S-Adenosyl-L-methionine ⇌ 2-Octaprenyl-6-methoxyphenol + S-Adenosyl-homocysteine + H+ | cytosol | 2.1.1.222 | metz:METMT2_1288 or mich:FJK98_20170 or ttu:TERTU_1380 or hcp:HCN_1199 or hyn:F9K07_02165 or trd:THERU_06435 or gap:GAPWK_1837 | -
S-Adenosyl-L-Methionine:3-Polyprenylcatechol 1-O-Methyltransferase; | 3-Polyprenylcatechol + S-Adenosyl-L-methionine ⇌ 2-Polyprenyl-6-methoxyphenol + S-Adenosyl-homocysteine + H+ | cytosol | 2.1.1.-, 2.1.1.222 | metz:METMT2_1288 or mich:FJK98_20170 or ttu:TERTU_1380 or hcp:HCN_1199 or hyn:F9K07_02165 or trd:THERU_06435 or gap:GAPWK_1837 | -
R08781 | 2-Polyprenyl-3-methyl-5-hydroxy-6-methoxy-1,4-benzoquinone + S-Adenosyl-L-methionine ⇌ S-Adenosyl-homocysteine + Q | cytosol | 2.1.1.114, 2.1.1.64 | metz:METMT2_1288 or mich:FJK98_20170 or ttu:TERTU_1380 or hcp:HCN_1199 or hyn:F9K07_02165 or trd:THERU_06435 or gap:GAPWK_1837 | -
R08774 | 2-Polyprenyl-6-methoxy-1,4-benzoquinone + S-Adenosyl-L-methionine ⇌ 2-Polyprenyl-3-methyl-6-methoxy-1,4-benzoquinone + S-Adenosyl-homocysteine + H+ | cytosol | 2.1.1.201 | lft:FG051_11515 or dfc:DFI_02465 or crs:FQB35_03005 or hcp:HCN_0877 | -
S-Adenosyl-L-Methione:Demethylmenaquinone Methyltransferase | 2dmmq7 + S-Adenosyl-L-methionine ⇌ S-Adenosyl-homocysteine + H+ + mql7 | cytosol | 2.1.1.163 | lft:FG051_11515 or dfc:DFI_02465 or crs:FQB35_03005 or hcp:HCN_0877 | -
S-adenosyl-L-methione:demethylmenaquinol methyltransferase | Demethylmenaquinol + S-Adenosyl-L-methionine ⇌ S-Adenosyl-homocysteine + H+ + Menaquinol | cytosol | 2.1.1.163 | lft:FG051_11515 or dfc:DFI_02465 or crs:FQB35_03005 or hcp:HCN_0877 | -
Nadh:Menaquinone Oxidoreductase | NADH + H+ + mql7 ⇌ NAD + Menaquinol | cytosol | 1.6.5.2 | bcz:BCE33L3128 or mew:MSWAN_0984 | -
4-Hydroxybenzoyl-CoA hydrolase | 4-Hydroxybenzoyl-CoA + H2O → CoA + H+ + 4-Hydroxybenzoate | cytosol | 3.1.2.23 | osg:BST96_13745 | -
rxn03397_c | 2-Octaprenyl-6-methoxy-1,4-benzoquinone + S-Adenosyl-L-methionine → 2-Octaprenyl-3-methyl-6-methoxy-1,4-benzoquinone + S-Adenosyl-homocysteine + H+ | cytosol | 2.1.1.201 | lft:FG051_11515 or dfc:DFI_02465 or crs:FQB35_03005 or hcp:HCN_0877 | -
rxn04674 | Demethylphylloquinone + S-Adenosyl-L-methionine → Vitamin K1 + S-Adenosyl-homocysteine + H+ | cytosol | 2.1.1.163 | lft:FG051_11515 or dfc:DFI_02465 or crs:FQB35_03005 or hcp:HCN_0877 | -
R08588 | Dehypoxanthine futalosine → Cyclic de-hypoxanthine futalosine + 2 H+ | cytosol | 1.21.-.- | tjr:TherJR_1770 or hcp:HCN_0131 | -

Subsystem: Ubiquinone and other terpenoid-quinone biosynthesis